Organism: Companilactobacillus nodensis DSM 19682 = JCM 14932 = NBRC 107160. Proteins placed by automatic annotation (unreviewed entries).

Sub-pathway: 1,4-dihydroxy-2-naphthoate from chorismate
Step 5 of 7: o-succinylbenzoate--CoA ligase (EC 6.2.1.26). Genes: menE (FD03_GL001329, A0A0R1KGE4)
  2-succinylbenzoate + ATP + CoA = 2-succinylbenzoyl-CoA + AMP + diphosphate [RHEA:17009]
Step 6 of 7: 1,4-dihydroxy-2-naphthoyl-CoA synthase (EC 4.1.3.36). Genes: menB (FD03_GL001331, A0A0R1K6N1)
  2-succinylbenzoyl-CoA + H(+) = 1,4-dihydroxy-2-naphthoyl-CoA + H2O [RHEA:26562]

Pathway: 1,4-dihydroxy-2-naphthoate biosynthesis (quinol/quinone metabolism) in Companilactobacillus nodensis DSM 19682 = JCM 14932 = NBRC 107160.
